(R)-pantothenate biosynthesis in Myroides guanonis

Class: Cofactor biosynthesis. Proteins placed by automatic annotation (unreviewed entries).

Sub-pathway: (R)-pantoate from 3-methyl-2-oxobutanoate
Step 1 of 2: 3-methyl-2-oxobutanoate hydroxymethyltransferase (EC 2.1.2.11). Genes: panB (SAMN04487893_101328, A0A1I3LHT4)
  (6R)-5,10-methylene-5,6,7,8-tetrahydrofolate + 3-methyl-2-oxobutanoate + H2O = 2-dehydropantoate + (6S)-5,6,7,8-tetrahydrofolate [RHEA:11824]
Step 2 of 2: 2-dehydropantoate 2-reductase (EC 1.1.1.169). Genes: SAMN04487893_10427 (A0A1I3P946)
  (R)-pantoate + NADP(+) = 2-dehydropantoate + NADPH + H(+) [RHEA:16233]

Sub-pathway: beta-alanine from L-aspartate
Step 1 of 1: aspartate 1-decarboxylase (EC 4.1.1.11). Genes: panD (SAMN04487893_11421, A0A1I3TKF5)
  L-aspartate + H(+) = beta-alanine + CO2 [RHEA:19497]

Sub-pathway: (R)-pantothenate from (R)-pantoate and beta-alanine
Step 1 of 1: pantoate--beta-alanine ligase (AMP-forming) (EC 6.3.2.1). Genes: panC (SAMN04487893_11422, A0A1I3TLC5)
  (R)-pantoate + beta-alanine + ATP = (R)-pantothenate + AMP + diphosphate + H(+) [RHEA:10912]
